# IL5
Organism: Homo sapiens
Modification: phosphorylation
Evidence: text mining, prediction, high-throughput screens or automatic expansion of pathway diagrams; not curated as such by hand; the effect may be indirect
Protein name: Interleukin-5

Proteins and sites reported downstream:
- NOS3: Ser1177 [REACH, Sparser; PMID 28317868]